Cell Envelope Biosynthesis in Ehrlichia canis str Jake
Subsystem of EMBL GEMs Ehrlichia canis str Jake, a genome-scale metabolic model of Ehrlichia canis str Jake. It holds 73 reactions and 7 genes.
The model file names no subsystems; reactions are grouped by the subsystem or pathway that their identifiers have in BiGG, VMH, KEGG or MetaCyc, so a group may be only a fragment of its pathway.

1. 3-oxoacyl-[acyl-carrier-protein] reductase (n-C4:0), EC 1.1.1.100
   Acetoacetyl-ACP + H+ + Nicotinamide adenine dinucleotide phosphate - reduced <-> (3R)-3-Hydroxyacyl-[acyl-carrier protein] + Nicotinamide adenine dinucleotide phosphate  (cytosol)
   Genes: WP_011304495.1 or WP_011304757.1

2. 3-hydroxyacyl-[acyl-carrier-protein] dehydratase (n-C4:0), EC 4.2.1.58
   (3R)-3-Hydroxyacyl-[acyl-carrier protein] -> But-2-enoyl-[acyl-carrier protein] + H2O  (cytosol)
   Genes: WP_011304973.1

3. Enoyl-[acyl-carrier-protein] reductase (NADH) (n-C4:0), EC 2.3.1.-
   But-2-enoyl-[acyl-carrier protein] + H+ + Nicotinamide adenine dinucleotide - reduced -> Butyryl-ACP (n-C4:0ACP) + Nicotinamide adenine dinucleotide  (cytosol)
   Genes: WP_011304281.1 or WP_044262127.1

4. 3-oxoacyl-[acyl-carrier-protein] synthase (n-C6:0), EC 2.3.1.86
   Butyryl-ACP (n-C4:0ACP) + H+ + Malonyl-[acyl-carrier protein] -> 3-Oxohexanoyl-[acyl-carrier protein] + Acyl carrier protein + CO2  (cytosol)
   Genes: WP_011304345.1 or WP_011304686.1

5. 3-oxoacyl-[acyl-carrier-protein] reductase (n-C6:0), EC 2.3.1.86
   3-Oxohexanoyl-[acyl-carrier protein] + H+ + Nicotinamide adenine dinucleotide phosphate - reduced <-> (R)-3-Hydroxyhexanoyl-[acyl-carrier protein] + Nicotinamide adenine dinucleotide phosphate  (cytosol)
   Genes: WP_011304495.1 or WP_011304757.1

6. 3-hydroxyacyl-[acyl-carrier-protein] dehydratase (n-C6:0), EC 4.2.1.59
   (R)-3-Hydroxyhexanoyl-[acyl-carrier protein] -> H2O + Trans-Hex-2-enoyl-[acyl-carrier protein]  (cytosol)
   Genes: WP_011304973.1

7. Enoyl-[acyl-carrier-protein] reductase (NADH) (n-C6:0), EC 2.3.1.-
   H+ + Nicotinamide adenine dinucleotide - reduced + Trans-Hex-2-enoyl-[acyl-carrier protein] -> Hexanoyl-ACP (n-C6:0ACP) + Nicotinamide adenine dinucleotide  (cytosol)
   Genes: WP_011304281.1 or WP_044262127.1

8. 3-oxoacyl-[acyl-carrier-protein] synthase (n-C8:0), EC 2.3.1.86
   H+ + Hexanoyl-ACP (n-C6:0ACP) + Malonyl-[acyl-carrier protein] -> 3-Oxooctanoyl-[acyl-carrier protein] + Acyl carrier protein + CO2  (cytosol)
   Genes: WP_011304345.1 or WP_011304686.1

9. 3-oxoacyl-[acyl-carrier-protein] reductase (n-C8:0), EC 2.3.1.86
   3-Oxooctanoyl-[acyl-carrier protein] + H+ + Nicotinamide adenine dinucleotide phosphate - reduced <-> (R)-3-Hydroxyoctanoyl-[acyl-carrier protein] + Nicotinamide adenine dinucleotide phosphate  (cytosol)
   Genes: WP_011304495.1 or WP_011304757.1

10. 3-hydroxyacyl-[acyl-carrier-protein] dehydratase (n-C8:0), EC 4.2.1.59
   (R)-3-Hydroxyoctanoyl-[acyl-carrier protein] -> H2O + Trans-Oct-2-enoyl-[acyl-carrier protein]  (cytosol)
   Genes: WP_011304973.1

11. Enoyl-[acyl-carrier-protein] reductase (NADH) (n-C8:0), EC 2.3.1.-
   H+ + Nicotinamide adenine dinucleotide - reduced + Trans-Oct-2-enoyl-[acyl-carrier protein] -> Nicotinamide adenine dinucleotide + Octanoyl-ACP (n-C8:0ACP)  (cytosol)
   Genes: WP_011304281.1 or WP_044262127.1

12. 3-oxoacyl-[acyl-carrier-protein] synthase (n-C10:0), EC 2.3.1.86
   H+ + Malonyl-[acyl-carrier protein] + Octanoyl-ACP (n-C8:0ACP) -> 3-Oxodecanoyl-[acyl-carrier protein] + Acyl carrier protein + CO2  (cytosol)
   Genes: WP_011304345.1 or WP_011304686.1

13. 3-oxoacyl-[acyl-carrier-protein] reductase (n-C10:0), EC 2.3.1.86
   3-Oxodecanoyl-[acyl-carrier protein] + H+ + Nicotinamide adenine dinucleotide phosphate - reduced <-> (R)-3-Hydroxydecanoyl-[acyl-carrier protein] + Nicotinamide adenine dinucleotide phosphate  (cytosol)
   Genes: WP_011304495.1 or WP_011304757.1

14. 3-hydroxyacyl-[acyl-carrier-protein] dehydratase (n-C10:0), EC 4.2.1.59
   (R)-3-Hydroxydecanoyl-[acyl-carrier protein] -> H2O + Trans-Dec-2-enoyl-[acyl-carrier protein]  (cytosol)
   Genes: WP_011304973.1

15. Enoyl-[acyl-carrier-protein] reductase (NADH) (n-C10:0), EC 2.3.1.-
   H+ + Nicotinamide adenine dinucleotide - reduced + Trans-Dec-2-enoyl-[acyl-carrier protein] -> Decanoyl-ACP (n-C10:0ACP) + Nicotinamide adenine dinucleotide  (cytosol)
   Genes: WP_011304281.1 or WP_044262127.1

16. 3-oxoacyl-[acyl-carrier-protein] synthase (n-C12:0), EC 2.3.1.86
   Decanoyl-ACP (n-C10:0ACP) + H+ + Malonyl-[acyl-carrier protein] -> 3-Oxododecanoyl-[acyl-carrier protein] + Acyl carrier protein + CO2  (cytosol)
   Genes: WP_011304345.1 or WP_011304686.1

17. 3-oxoacyl-[acyl-carrier-protein] reductase (n-C12:0), EC 2.3.1.86
   3-Oxododecanoyl-[acyl-carrier protein] + H+ + Nicotinamide adenine dinucleotide phosphate - reduced <-> (R)-3-Hydroxydodecanoyl-[acyl-carrier protein] + Nicotinamide adenine dinucleotide phosphate  (cytosol)
   Genes: WP_011304495.1 or WP_011304757.1

18. 3-hydroxyacyl-[acyl-carrier-protein] dehydratase (n-C12:0), EC 4.2.1.59
   (R)-3-Hydroxydodecanoyl-[acyl-carrier protein] -> H2O + Trans-Dodec-2-enoyl-[acyl-carrier protein]  (cytosol)
   Genes: WP_011304973.1

19. Enoyl-[acyl-carrier-protein] reductase (NADH) (n-C12:0), EC 2.3.1.-
   H+ + Nicotinamide adenine dinucleotide - reduced + Trans-Dodec-2-enoyl-[acyl-carrier protein] -> Dodecanoyl-ACP (n-C12:0ACP) + Nicotinamide adenine dinucleotide  (cytosol)
   Genes: WP_011304281.1 or WP_044262127.1

20. 3-oxoacyl-[acyl-carrier-protein] synthase (n-C14:0), EC 2.3.1.86
   Dodecanoyl-ACP (n-C12:0ACP) + H+ + Malonyl-[acyl-carrier protein] -> 3-Oxotetradecanoyl-[acyl-carrier protein] + Acyl carrier protein + CO2  (cytosol)
   Genes: WP_011304345.1 or WP_011304686.1

21. 3-oxoacyl-[acyl-carrier-protein] reductase (n-C14:0), EC 2.3.1.86
   3-Oxotetradecanoyl-[acyl-carrier protein] + H+ + Nicotinamide adenine dinucleotide phosphate - reduced <-> (R)-3-Hydroxytetradecanoyl-[acyl-carrier protein] + Nicotinamide adenine dinucleotide phosphate  (cytosol)
   Genes: WP_011304495.1 or WP_011304757.1

22. 3-hydroxyacyl-[acyl-carrier-protein] dehydratase (n-C14:0), EC 4.2.1.59
   (R)-3-Hydroxytetradecanoyl-[acyl-carrier protein] -> H2O + Trans-Tetradec-2-enoyl-[acyl-carrier protein]  (cytosol)
   Genes: WP_011304973.1

23. Enoyl-[acyl-carrier-protein] reductase (NADH) (n-C14:0), EC 2.3.1.-
   H+ + Nicotinamide adenine dinucleotide - reduced + Trans-Tetradec-2-enoyl-[acyl-carrier protein] -> Myristoyl-ACP (n-C14:0ACP) + Nicotinamide adenine dinucleotide  (cytosol)
   Genes: WP_011304281.1 or WP_044262127.1

24. 3-oxoacyl-[acyl-carrier-protein] synthase (n-C16:0), EC 2.3.1.86
   H+ + Malonyl-[acyl-carrier protein] + Myristoyl-ACP (n-C14:0ACP) -> 3-Oxohexadecanoyl-[acyl-carrier protein] + Acyl carrier protein + CO2  (cytosol)
   Genes: WP_011304345.1 or WP_011304686.1

25. 3-oxoacyl-[acyl-carrier-protein] reductase (n-C16:0), EC 2.3.1.86
   3-Oxohexadecanoyl-[acyl-carrier protein] + H+ + Nicotinamide adenine dinucleotide phosphate - reduced <-> R-3-hydroxypalmitoyl-[acyl-carrier protein] + Nicotinamide adenine dinucleotide phosphate  (cytosol)
   Genes: WP_011304495.1 or WP_011304757.1

26. 3-hydroxyacyl-[acyl-carrier-protein] dehydratase (n-C16:0), EC 4.2.1.59
   R-3-hydroxypalmitoyl-[acyl-carrier protein] -> H2O + Trans-Hexadec-2-enoyl-[acyl-carrier protein]  (cytosol)
   Genes: WP_011304973.1

27. Enoyl-[acyl-carrier-protein] reductase (NADH) (n-C16:0), EC 1.3.1.9
   H+ + Nicotinamide adenine dinucleotide - reduced + Trans-Hexadec-2-enoyl-[acyl-carrier protein] -> Nicotinamide adenine dinucleotide + Palmitoyl-ACP (n-C16:0ACP)  (cytosol)
   Genes: WP_011304281.1 or WP_044262127.1

28. 3-oxoacyl-[acyl-carrier-protein] synthase (n-C18:0), EC 2.3.1.41
   H+ + Malonyl-[acyl-carrier protein] + Palmitoyl-ACP (n-C16:0ACP) -> 3-Oxooctadecanoyl-[acyl-carrier protein] + Acyl carrier protein + CO2  (cytosol)
   Genes: WP_011304345.1 or WP_011304686.1

29. 3-oxoacyl-[acyl-carrier-protein] reductase (n-C18:0), EC 1.1.1.100
   3-Oxooctadecanoyl-[acyl-carrier protein] + H+ + Nicotinamide adenine dinucleotide phosphate - reduced <-> (R)-3-Hydroxyoctadecanoyl-[acyl-carrier protein] + Nicotinamide adenine dinucleotide phosphate  (cytosol)
   Genes: WP_011304495.1 or WP_011304757.1

30. 3-hydroxyacyl-[acyl-carrier-protein] dehydratase (n-C18:0), EC 4.2.1.61
   (R)-3-Hydroxyoctadecanoyl-[acyl-carrier protein] -> H2O + Trans-octadec-2-enoyl-[acyl-carrier protein]  (cytosol)
   Genes: WP_011304973.1

31. Enoyl-[acyl-carrier-protein] reductase (NADH) (n-C18:0), EC 1.3.1.9
   H+ + Nicotinamide adenine dinucleotide - reduced + Trans-octadec-2-enoyl-[acyl-carrier protein] -> Nicotinamide adenine dinucleotide + Octadecanoyl-ACP (n-C18:0ACP)  (cytosol)
   Genes: WP_011304281.1 or WP_044262127.1

32. Enoyl-[acyl-carrier-protein] reductase (NADPH) (n-C18:0), EC 1.3.1.10
   H+ + Nicotinamide adenine dinucleotide phosphate - reduced + Trans-octadec-2-enoyl-[acyl-carrier protein] -> Nicotinamide adenine dinucleotide phosphate + Octadecanoyl-ACP (n-C18:0ACP)  (cytosol)
   Genes: WP_044262127.1

33. Acyl-[acyl-carrier-protein] synthetase (n-C14:0), EC 6.2.1.20
   Acyl carrier protein + ATP + Tetradecanoate (n-C14:0) -> AMP + Myristoyl-ACP (n-C14:0ACP) + Diphosphate  (cytosol)

34. Acyl-[acyl-carrier-protein] synthetase  (n-C14:1), EC 6.2.1.20
   Acyl carrier protein + ATP + Tetradecenoate (n-C14:1) -> AMP + Diphosphate + Cis-tetradec-7-enoyl-[acyl-carrier protein] (n-C14:1)  (cytosol)

35. 3-oxoacyl-[acyl-carrier-protein] synthase (n-C16:1), EC 2.3.1.41
   H+ + Malonyl-[acyl-carrier protein] + Cis-tetradec-7-enoyl-[acyl-carrier protein] (n-C14:1) -> 3-oxo-cis-palm-9-eoyl-[acyl-carrier protein] + Acyl carrier protein + CO2  (cytosol)
   Genes: WP_011304345.1 or WP_011304686.1

36. 3-oxoacyl-[acyl-carrier-protein] reductase (n-C16:1), EC 1.1.1.100
   3-oxo-cis-palm-9-eoyl-[acyl-carrier protein] + H+ + Nicotinamide adenine dinucleotide phosphate - reduced -> (R)-3-hydroxy-cis-palm-9-eoyl-[acyl-carrier protein] + Nicotinamide adenine dinucleotide phosphate  (cytosol)
   Genes: WP_011304495.1 or WP_011304757.1

37. 3-hydroxyacyl-[acyl-carrier-protein] dehydratase (n-C16:1), EC 4.2.1.61
   (R)-3-hydroxy-cis-palm-9-eoyl-[acyl-carrier protein] -> H2O + Trans-3-cis-9-palmitoleoyl-[acyl-carrier protein]  (cytosol)
   Genes: WP_011304973.1

38. Enoyl-[acyl-carrier-protein] reductase (NADH) (n-C16:1), EC 1.3.1.9
   H+ + Nicotinamide adenine dinucleotide - reduced + Trans-3-cis-9-palmitoleoyl-[acyl-carrier protein] -> Cis-hexadec-9-enoyl-[acyl-carrier protein] (n-C16:1) + Nicotinamide adenine dinucleotide  (cytosol)
   Genes: WP_011304281.1 or WP_044262127.1

39. 3-oxoacyl-[acyl-carrier-protein] synthase (n-C18:1), EC 2.3.1.179
   H+ + Cis-hexadec-9-enoyl-[acyl-carrier protein] (n-C16:1) + Malonyl-[acyl-carrier protein] -> 3-oxo-cis-vacc-11-enoyl-[acyl-carrier protein] + Acyl carrier protein + CO2  (cytosol)
   Genes: WP_011304345.1 or WP_011304686.1

40. 3-oxoacyl-[acyl-carrier-protein] reductase (n-C18:1), EC 1.1.1.100
   3-oxo-cis-vacc-11-enoyl-[acyl-carrier protein] + H+ + Nicotinamide adenine dinucleotide phosphate - reduced -> (R)-3-hydroxy-cis-vacc-11-enoyl-[acyl-carrier protein] + Nicotinamide adenine dinucleotide phosphate  (cytosol)
   Genes: WP_011304495.1 or WP_011304757.1

41. 3-hydroxyacyl-[acyl-carrier-protein] dehydratase (n-C18:1), EC 4.2.1.61
   (R)-3-hydroxy-cis-vacc-11-enoyl-[acyl-carrier protein] -> H2O + Trans-3-cis-11-vacceoyl-[acyl-carrier protein]  (cytosol)
   Genes: WP_011304973.1

42. Enoyl-[acyl-carrier-protein] reductase (NADH) (n-C18:1), EC 1.3.1.9
   H+ + Nicotinamide adenine dinucleotide - reduced + Trans-3-cis-11-vacceoyl-[acyl-carrier protein] -> Nicotinamide adenine dinucleotide + Cis-octadec-11-enoyl-[acyl-carrier protein] (n-C18:1)  (cytosol)
   Genes: WP_011304281.1 or WP_044262127.1

43. Enoyl-[acyl-carrier-protein] reductase (NADPH) (n-C18:1), EC 1.3.1.10
   H+ + Nicotinamide adenine dinucleotide phosphate - reduced + Trans-3-cis-11-vacceoyl-[acyl-carrier protein] -> Nicotinamide adenine dinucleotide phosphate + Cis-octadec-11-enoyl-[acyl-carrier protein] (n-C18:1)  (cytosol)
   Genes: WP_044262127.1

44. Acyl-[acyl-carrier-protein] synthetase  (n-C16:0), EC 6.2.1.20
   Acyl carrier protein + ATP + Hexadecanoate (n-C16:0) -> AMP + Palmitoyl-ACP (n-C16:0ACP) + Diphosphate  (cytosol)

45. Acyl-[acyl-carrier-protein] synthetase  (n-C16:1)
   Acyl carrier protein + ATP + Hexadecenoate (n-C16:1) -> AMP + Cis-hexadec-9-enoyl-[acyl-carrier protein] (n-C16:1) + Diphosphate  (cytosol)

46. Acyl-[acyl-carrier-protein] synthetase  (n-C18:1)
   Acyl carrier protein + ATP + Octadecenoate (n-C18:1) -> AMP + Cis-octadec-11-enoyl-[acyl-carrier protein] (n-C18:1) + Diphosphate  (cytosol)

47. Acyl-[acyl-carrier-protein] synthetase  (n-C18:0), EC 6.2.1.20
   Acyl carrier protein + ATP + Octadecanoate (n-C18:0) -> AMP + Octadecanoyl-ACP (n-C18:0ACP) + Diphosphate  (cytosol)

48. Acyl-[acyl-carrier-protein] synthetase  (n-C12:0), EC 6.2.1.
   Acyl carrier protein + ATP + Dodecanoate (n-C12:0) -> AMP + Dodecanoyl-ACP (n-C12:0ACP) + Diphosphate  (cytosol)

49. Enoyl-[acyl-carrier-protein] reductase (NADPH) (n-C16:1), EC 1.3.1.10
   H+ + Nicotinamide adenine dinucleotide phosphate - reduced + Trans-3-cis-9-palmitoleoyl-[acyl-carrier protein] -> Cis-hexadec-9-enoyl-[acyl-carrier protein] (n-C16:1) + Nicotinamide adenine dinucleotide phosphate  (cytosol)
   Genes: WP_044262127.1

50. Enoyl-[acyl-carrier-protein] reductase (NADPH) (n-C16:0), EC 1.3.1.10
   H+ + Nicotinamide adenine dinucleotide phosphate - reduced + Trans-Hexadec-2-enoyl-[acyl-carrier protein] -> Nicotinamide adenine dinucleotide phosphate + Palmitoyl-ACP (n-C16:0ACP)  (cytosol)
   Genes: WP_044262127.1

51. Enoyl-[acyl-carrier-protein] reductase (NADPH) (n-C14:0), EC 2.3.1.86
   H+ + Nicotinamide adenine dinucleotide phosphate - reduced + Trans-Tetradec-2-enoyl-[acyl-carrier protein] -> Myristoyl-ACP (n-C14:0ACP) + Nicotinamide adenine dinucleotide phosphate  (cytosol)
   Genes: WP_044262127.1

52. Enoyl-[acyl-carrier-protein] reductase (NADPH) (n-C12:0), EC 2.3.1.86
   H+ + Nicotinamide adenine dinucleotide phosphate - reduced + Trans-Dodec-2-enoyl-[acyl-carrier protein] -> Dodecanoyl-ACP (n-C12:0ACP) + Nicotinamide adenine dinucleotide phosphate  (cytosol)
   Genes: WP_044262127.1

53. Enoyl-[acyl-carrier-protein] reductase (NADPH) (n-C10:0), EC 2.3.1.86
   H+ + Nicotinamide adenine dinucleotide phosphate - reduced + Trans-Dec-2-enoyl-[acyl-carrier protein] -> Decanoyl-ACP (n-C10:0ACP) + Nicotinamide adenine dinucleotide phosphate  (cytosol)
   Genes: WP_044262127.1

54. Trans-2-decenoyl-ACP isomerase
   Trans-Dec-2-enoyl-[acyl-carrier protein] <-> Cis-dec-3-enoyl-[acyl-carrier protein] (n-C10:1)  (cytosol)
   Genes: WP_011304973.1

55. 3-oxoacyl-[acyl-carrier-protein] synthase (n-C12:1), EC 2.3.1.41
   Cis-dec-3-enoyl-[acyl-carrier protein] (n-C10:1) + H+ + Malonyl-[acyl-carrier protein] -> 3-oxo-cis-dodec-5-enoyl-[acyl-carrier protein] + Acyl carrier protein + CO2  (cytosol)
   Genes: WP_011304345.1 or WP_011304686.1

56. 3-oxoacyl-[acyl-carrier-protein] reductase (n-C12:1), EC 1.1.1.100
   3-oxo-cis-dodec-5-enoyl-[acyl-carrier protein] + H+ + Nicotinamide adenine dinucleotide phosphate - reduced -> (R)-3-hydroxy-cis-dodec-5-enoyl-[acyl-carrier protein] + Nicotinamide adenine dinucleotide phosphate  (cytosol)
   Genes: WP_011304495.1 or WP_011304757.1

57. 3-hydroxyacyl-[acyl-carrier-protein] dehydratase (n-C12:1), EC 4.2.1.61
   (R)-3-hydroxy-cis-dodec-5-enoyl-[acyl-carrier protein] -> H2O + Trans-3-cis-5-dodecenoyl-[acyl-carrier protein]  (cytosol)
   Genes: WP_011304973.1

58. Enoyl-[acyl-carrier-protein] reductase (NADH) (n-C12:1), EC 1.3.1.9
   H+ + Nicotinamide adenine dinucleotide - reduced + Trans-3-cis-5-dodecenoyl-[acyl-carrier protein] -> Cis-dodec-5-enoyl-[acyl-carrier protein] (n-C12:1) + Nicotinamide adenine dinucleotide  (cytosol)
   Genes: WP_011304281.1 or WP_044262127.1

59. 3-oxoacyl-[acyl-carrier-protein] synthase (n-C14:1), EC 2.3.1.41
   Cis-dodec-5-enoyl-[acyl-carrier protein] (n-C12:1) + H+ + Malonyl-[acyl-carrier protein] -> 3-oxo-cis-myristol-7-eoyl-[acyl-carrier protein] + Acyl carrier protein + CO2  (cytosol)
   Genes: WP_011304345.1 or WP_011304686.1

60. 3-oxoacyl-[acyl-carrier-protein] reductase (n-C14:1), EC 1.1.1.100
   3-oxo-cis-myristol-7-eoyl-[acyl-carrier protein] + H+ + Nicotinamide adenine dinucleotide phosphate - reduced -> (R)-3-hydroxy-cis-myristol-7-eoyl-[acyl-carrier protein] + Nicotinamide adenine dinucleotide phosphate  (cytosol)
   Genes: WP_011304495.1 or WP_011304757.1

61. 3-hydroxyacyl-[acyl-carrier-protein] dehydratase (n-C14:1), EC 4.2.1.61
   (R)-3-hydroxy-cis-myristol-7-eoyl-[acyl-carrier protein] -> H2O + Trans-3-cis-7-myristoleoyl-[acyl-carrier protein]  (cytosol)
   Genes: WP_011304973.1

62. Enoyl-[acyl-carrier-protein] reductase (NADH) (n-C14:1), EC 1.3.1.9
   H+ + Nicotinamide adenine dinucleotide - reduced + Trans-3-cis-7-myristoleoyl-[acyl-carrier protein] -> Nicotinamide adenine dinucleotide + Cis-tetradec-7-enoyl-[acyl-carrier protein] (n-C14:1)  (cytosol)
   Genes: WP_011304281.1 or WP_044262127.1

63. Enoyl-[acyl-carrier-protein] reductase (NADPH) (n-C14:1), EC 1.3.1.10
   H+ + Nicotinamide adenine dinucleotide phosphate - reduced + Trans-3-cis-7-myristoleoyl-[acyl-carrier protein] -> Nicotinamide adenine dinucleotide phosphate + Cis-tetradec-7-enoyl-[acyl-carrier protein] (n-C14:1)  (cytosol)
   Genes: WP_044262127.1

64. Enoyl-[acyl-carrier-protein] reductase (NADPH) (n-C12:1), EC 1.3.1.10
   H+ + Nicotinamide adenine dinucleotide phosphate - reduced + Trans-3-cis-5-dodecenoyl-[acyl-carrier protein] -> Cis-dodec-5-enoyl-[acyl-carrier protein] (n-C12:1) + Nicotinamide adenine dinucleotide phosphate  (cytosol)
   Genes: WP_044262127.1

65. Enoyl-[acyl-carrier-protein] reductase (NADPH) (n-C8:0), EC 2.3.1.86
   H+ + Nicotinamide adenine dinucleotide phosphate - reduced + Trans-Oct-2-enoyl-[acyl-carrier protein] -> Nicotinamide adenine dinucleotide phosphate + Octanoyl-ACP (n-C8:0ACP)  (cytosol)
   Genes: WP_044262127.1

66. Enoyl-[acyl-carrier-protein] reductase (NADPH) (n-C6:0), EC 2.3.1.86
   H+ + Nicotinamide adenine dinucleotide phosphate - reduced + Trans-Hex-2-enoyl-[acyl-carrier protein] -> Hexanoyl-ACP (n-C6:0ACP) + Nicotinamide adenine dinucleotide phosphate  (cytosol)
   Genes: WP_044262127.1

67. Enoyl-[acyl-carrier-protein] reductase (NADPH) (n-C4:0), EC 2.3.1.86
   But-2-enoyl-[acyl-carrier protein] + H+ + Nicotinamide adenine dinucleotide phosphate - reduced -> Butyryl-ACP (n-C4:0ACP) + Nicotinamide adenine dinucleotide phosphate  (cytosol)
   Genes: WP_044262127.1

68. Fatty-acid-CoA ligase (tetradecenoate transport via vectoral Co-A coupling)
   ATP [cytosol] + Coenzyme A [cytosol] + H+ [periplasm] + Tetradecenoate (n-C14:1) [periplasm] -> AMP [cytosol] + H+ [cytosol] + Diphosphate [cytosol] + Tetradecenoyl-CoA (n-C14:1CoA) [cytosol]

69. Fatty-acid-CoA thioesterase (tetradecenoate)
   H2O + Tetradecenoyl-CoA (n-C14:1CoA) -> Coenzyme A + H+ + Tetradecenoate (n-C14:1)  (cytosol)

70. Fatty-acid-CoA ligase (hexadecenoate transport via vectoral Co-A coupling)
   ATP [cytosol] + Coenzyme A [cytosol] + H+ [periplasm] + Hexadecenoate (n-C16:1) [periplasm] -> AMP [cytosol] + H+ [cytosol] + Hexadecenoyl-CoA (n-C16:1CoA) [cytosol] + Diphosphate [cytosol]

71. Fatty-acid-CoA thioesterase (hexadecenoate)
   H2O + Hexadecenoyl-CoA (n-C16:1CoA) -> Coenzyme A + H+ + Hexadecenoate (n-C16:1)  (cytosol)

72. Myo-inositol 1-phosphatase, EC 3.1.3.25
   H2O + 1D-myo-Inositol 1-phosphate -> Myo-Inositol + Phosphate  (cytosol)

73. PBP substrate translocator
   Undecaprenyl-diphospho-N-acetylmuramoyl-(N-acetylglucosamine)-L-ala-D-glu-meso-2,6-diaminopimeloyl-D-ala-D-ala [cytosol] <-> Undecaprenyl-diphospho-N-acetylmuramoyl-(N-acetylglucosamine)-L-ala-D-glu-meso-2,6-diaminopimeloyl-D-ala-D-ala [extracellular space]